Organism: Trifolium pratense
Source: MapMan bin assignment (PLAZA 5.0)

Genes assigned to this bin (5):
TPR.G37713, TPR.G16549, TPR.G14962, TPR.G5483, TPR.G37980

MapMan bin: Chromatin organisation > nucleosome remodeling > SWI/SNF chromatin remodeling complexes > core modules > ATPase component SYD/BRM/MINU
Identifier: 12.4.1.1.1
Parent bin: Chromatin organisation > nucleosome remodeling > SWI/SNF chromatin remodeling complexes > core modules
